Organism: Fluviicola taffensis DSM 16823, genome GCF_000194605.1 (Bacteroidota); 6 of 12 orthologous groups of one pathway present.

- RlmF, 23S rRNA A1618 N6-methylase RlmF (COG3129; EC 2.1.1.181): FLUTA_RS19940 (WP_013688717.1, 325 aa)
  adenosine(1618) in 23S rRNA + S-adenosyl-L-methionine = N(6)-methyladenosine(1618) in 23S rRNA + S-adenosyl-L-homocysteine + H(+)
- RlmH, 23S rRNA pseudoU1915 N3-methylase RlmH (COG1576; EC 2.1.1.177): FLUTA_RS03600 (WP_013685490.1, 157 aa)
  pseudouridine(1915) in 23S rRNA + S-adenosyl-L-methionine = N(3)-methylpseudouridine(1915) in 23S rRNA + S-adenosyl-L-homocysteine + H(+)
- RlmK, 23S rRNA G2069 N7-methylase RlmK or C1962 C5-methylase RlmI (COG1092; EC 2.1.1.264): FLUTA_RS06180 (WP_013685998.1, 284 aa), FLUTA_RS17915 (WP_013688322.1, 389 aa)
  guanosine(2069) in 23S rRNA + S-adenosyl-L-methionine = N(2)-methylguanosine(2069) in 23S rRNA + S-adenosyl-L-homocysteine + H(+)
- RlmL, 23S rRNA G2445 N2-methylase RlmL (COG0116; EC 2.1.1.173): FLUTA_RS13715 (WP_013687484.1, 384 aa)
  guanosine(2445) in 23S rRNA + S-adenosyl-L-methionine = N(2)-methylguanosine(2445) in 23S rRNA + S-adenosyl-L-homocysteine + H(+)
- RlmN, 23S rRNA A2503 and tRNA A37 adenine C2-methylase RlmN (COG0820; EC 2.1.1.192): FLUTA_RS01205 (WP_013685025.1, 359 aa)
  (1) adenosine(2503) in 23S rRNA + 2 reduced [2Fe-2S]-[ferredoxin] + 2 S-adenosyl-L-methionine = 2-methyladenosine(2503) in 23S rRNA + 5'-deoxyadenosine + L-methionine + 2 oxidized [2Fe-2S]-[ferredoxin] + S-adenosyl-L-homocysteine. (2) adenosine(37) in tRNA + 2 reduced [2Fe-2S]-[ferredoxin] + 2 S-adenosyl-L-methionine = 2-methyladenosine(37) in tRNA + 5'-deoxyadenosine + L-methionine + 2 oxidized [2Fe-2S]-[ferredoxin] + S-adenosyl-L-homocysteine
- RluA, 23S rRNA- or tRNA-specific pseudouridine synthase RluA (COG0564; EC 5.4.99.28;EC 5.4.99.29): FLUTA_RS00215 (WP_013684829.1, 561 aa), FLUTA_RS10500 (WP_013686854.1, 342 aa), FLUTA_RS11050 (WP_013686959.1, 227 aa), FLUTA_RS14430 (WP_013687628.1, 235 aa)
  uridine(32) in tRNA = pseudouridine(32) in tRNA; uridine(746) in 23S rRNA = pseudouridine(746) in 23S rRNA
Not found in this genome: RlmE (COG0293), RlmJ (COG2961), RlmM (COG2933), RlhA (COG0826), MrnC (COG1939), YhaM (COG3481)

Pathway or system: 23S rRNA modification.
